Thiamine biosynthesis in Actinotignum schaalii CCUG 27420

Genome GCF_000724605.1 (Actinomycetota); 2 of 11 orthologous groups present.

- ThiD, Hydroxymethylpyrimidine/phosphomethylpyrimidine kinase (COG0351; EC 2.7.1.49;EC 2.7.4.7): FB03_RS06310 (WP_026428889.1, 267 aa)
  4-amino-5-hydroxymethyl-2-methylpyrimidine + ATP = 4-amino-2-methyl-5-(phosphooxymethyl)pyrimidine + ADP + H(+); 4-amino-2-methyl-5-(phosphooxymethyl)pyrimidine + ATP = 4-amino-2-methyl-5-(diphosphooxymethyl)pyrimidine + ADP
- ThiL, Thiamine monophosphate kinase (COG0611; EC 2.7.4.16): FB03_RS02850 (WP_051278623.1, 352 aa)
  thiamine phosphate + ATP = thiamine diphosphate + ADP
Not found in this genome: ThiC (COG0422), ThiS (COG2104), ThiE (COG0352), ThiI (COG0301), ThiG (COG2022), ThiH (COG1060), ThiM (COG2145), ThiN (COG1564), ThiR (COG1992)
